Organism: Nicotiana sylvestris. Proteins placed by automatic annotation (unreviewed entries).

Member: cellulose synthase (UDP-forming) (EC 2.4.1.12). Genes: LOC104211478 (A0A1U7VAH2), LOC104219343 (A0A1U7VPJ1), LOC104218210 (A0A1U7VPR9), LOC104216894 (A0A1U7VTT5), LOC104231505 (A0A1U7WSB3), LOC104227156 (A0A1U7WSG9), LOC104230239 (A0A1U7X353), LOC104233998 (A0A1U7X7X3), LOC104245471 (A0A1U7YBQ4)
  [(1->4)-beta-D-glucosyl](n) + UDP-alpha-D-glucose = [(1->4)-beta-D-glucosyl](n+1) + UDP + H(+) [RHEA:19929]

Pathway: plant cellulose biosynthesis (glycan metabolism) in Nicotiana sylvestris.
